L-proline degradation into L-glutamate in Epilithonimonas vandammei

Class: Amino-acid degradation. Proteins placed by automatic annotation (unreviewed entries).

Sub-pathway: L-glutamate from L-proline
Step 2 of 2: L-glutamate gamma-semialdehyde dehydrogenase (EC 1.2.1.88). Genes: pruA (EIB74_08690, A0A3G8Y3P1)
  L-glutamate 5-semialdehyde + NAD(+) + H2O = L-glutamate + NADH + 2 H(+) [RHEA:30235]
